Pathway: Porphyrin metabolism - Fomitiporia mediterranea
KEGG pathway fme00860
Organism: Fomitiporia mediterranea (Eukaryotes > Fungi > Basidiomycetes > Agaricomycetes)
Projected from a reference pathway through KEGG orthologs, so not all of it need apply to this organism.
Class: Metabolism > Metabolism of cofactors and vitamins

Porphyrins are a group of chemical compounds with the backbone ring structure consisting of four linked pyrrole units. Metal complexes of porphyrins, as well as those of corrinoids with the one-carbon shorter ring structure, play important biological roles. They include iron-containing heme, magnesium-containing chlorophyll, nickel-containing coenzyme F430 and cobalt-containing cobamide (such as vitamin B12 coenzyme) as shown in this map.

Heme biosynthesis, plants and bacteria, glutamate => heme (module M00121, partly present)
Step 1: L-Glutamate => L-Glutamyl-tRNA(Glu). tRNA(Glu) + L-Glutamate + ATP <=> L-Glutamyl-tRNA(Glu) + Diphosphate + AMP (R05578, EC 6.1.1.17). Catalysed by glutamyl-tRNA synthetase: FOMMEDRAFT_146447, FOMMEDRAFT_96722.
Step 2: L-Glutamyl-tRNA(Glu) => (S)-4-Amino-5-oxopentanoate. Reaction R04109. No gene is listed for this step.
Step 3: (S)-4-Amino-5-oxopentanoate => 5-Aminolevulinate. Reaction R02272. No gene is listed for this step.
Step 4: 5-Aminolevulinate => Porphobilinogen. 2 5-Aminolevulinate <=> Porphobilinogen + 2 H2O (R00036, EC 4.2.1.24). Catalysed by porphobilinogen synthase: FOMMEDRAFT_107929.
Step 5: Porphobilinogen => Hydroxymethylbilane. 4 Porphobilinogen + H2O <=> Hydroxymethylbilane + 4 Ammonia (R00084, EC 2.5.1.61). Catalysed by hydroxymethylbilane synthase: FOMMEDRAFT_107232.
Step 6: Hydroxymethylbilane => Uroporphyrinogen III. Reaction R03165. No gene is listed for this step.
Step 7: Uroporphyrinogen III => Coproporphyrinogen III. Uroporphyrinogen III <=> Coproporphyrinogen III + 4 CO2 (R03197, EC 4.1.1.37). Catalysed by uroporphyrinogen decarboxylase: FOMMEDRAFT_135147.
Step 8: Coproporphyrinogen III => Protoporphyrinogen IX. Coproporphyrinogen III + Oxygen <=> Protoporphyrinogen IX + 2 CO2 + 2 H2O (R03220, EC 1.3.3.3). Catalysed by coproporphyrinogen III oxidase: FOMMEDRAFT_23633.
Step 9: Protoporphyrinogen IX => Protoporphyrin. Protoporphyrinogen IX + 3 Oxygen <=> Protoporphyrin + 3 Hydrogen peroxide (R03222, EC 1.3.3.4). Catalysed by protoporphyrinogen/coproporphyrinogen III oxidase: FOMMEDRAFT_90278.
Step 10: Protoporphyrin => Heme. Protoporphyrin + Fe2+ <=> Heme + 2 H+ (R00310, EC 4.98.1.1). Catalysed by protoporphyrin/coproporphyrin ferrochelatase: FOMMEDRAFT_84570.

Siroheme biosynthesis, glutamyl-tRNA => siroheme (module M00846, partly present)
Step 1: L-Glutamyl-tRNA(Glu) => (S)-4-Amino-5-oxopentanoate. Reaction R04109. No gene is listed for this step.
Step 2: (S)-4-Amino-5-oxopentanoate => 5-Aminolevulinate. Reaction R02272. No gene is listed for this step.
Step 3: 5-Aminolevulinate => Porphobilinogen. Reaction R00036 (FOMMEDRAFT_107929), as in step 4 of module M00121.
Step 4: Porphobilinogen => Hydroxymethylbilane. Reaction R00084 (FOMMEDRAFT_107232), as in step 5 of module M00121.
Step 5: Hydroxymethylbilane => Uroporphyrinogen III. Reaction R03165. No gene is listed for this step.
Step 6: Uroporphyrinogen III => Precorrin 2. 2 S-Adenosyl-L-methionine + Uroporphyrinogen III <=> 2 S-Adenosyl-L-homocysteine + Precorrin 2 (R03194, EC 2.1.1.107). Catalysed by uroporphyrin-III C-methyltransferase: FOMMEDRAFT_143066.
Step 7: Precorrin 2 => Sirohydrochlorin. Precorrin 2 + NAD+ <=> Sirohydrochlorin + NADH + H+ (R03947, EC 1.3.1.76). Catalysed by precorrin-2 dehydrogenase / sirohydrochlorin ferrochelatase: FOMMEDRAFT_132168.
Step 8: Sirohydrochlorin => Siroheme. Siroheme + 2 H+ <=> Fe2+ + Sirohydrochlorin (R02864, EC 4.99.1.4). Catalysed by precorrin-2 dehydrogenase / sirohydrochlorin ferrochelatase: FOMMEDRAFT_132168.

Heme biosynthesis, bacteria, glutamyl-tRNA => coproporphyrin III => heme (module M00926, partly present)
Step 1: L-Glutamyl-tRNA(Glu) => (S)-4-Amino-5-oxopentanoate. Reaction R04109. No gene is listed for this step.
Step 2: (S)-4-Amino-5-oxopentanoate => 5-Aminolevulinate. Reaction R02272. No gene is listed for this step.
Step 3: 5-Aminolevulinate => Porphobilinogen. Reaction R00036 (FOMMEDRAFT_107929), as in step 4 of module M00121.
Step 4: Porphobilinogen => Hydroxymethylbilane. Reaction R00084 (FOMMEDRAFT_107232), as in step 5 of module M00121.
Step 5: Hydroxymethylbilane => Uroporphyrinogen III. Reaction R03165. No gene is listed for this step.
Step 6: Uroporphyrinogen III => Coproporphyrinogen III. Reaction R03197 (FOMMEDRAFT_135147), as in step 7 of module M00121.
Step 7: Coproporphyrinogen III => Coproporphyrin III. Coproporphyrinogen III + 3 Oxygen <=> Coproporphyrin III + 3 Hydrogen peroxide (R04178, EC 1.3.3.15). Catalysed by protoporphyrinogen/coproporphyrinogen III oxidase: FOMMEDRAFT_90278.
Step 8: Coproporphyrin III => Fe-coproporphyrin III. Fe-coproporphyrin III + 2 H+ <=> Coproporphyrin III + Fe2+ (R11329, EC 4.99.1.9). Catalysed by protoporphyrin/coproporphyrin ferrochelatase: FOMMEDRAFT_84570.
Step 9: Fe-coproporphyrin III => Heme. Reaction R11522. No gene is listed for this step.

Further reactions
- Glycine => 5-Aminolevulinate. Succinyl-CoA + Glycine <=> 5-Aminolevulinate + CoA + CO2 (R00830, EC 2.3.1.37). Catalysed by 5-aminolevulinate synthase: FOMMEDRAFT_110564.
- Uroporphyrinogen I => Coproporphyrinogen I. Uroporphyrinogen I <=> Coproporphyrinogen I + 4 CO2 (R04972, EC 4.1.1.37). Catalysed by uroporphyrinogen decarboxylase: FOMMEDRAFT_135147.
- Fe2+ => Fe3+. Oxygen + 4 Fe2+ + 4 H+ <=> 4 Fe3+ + 2 H2O (R00078, EC 1.16.3.1). Catalysed by frataxin: FOMMEDRAFT_121504.
- Heme => Cytochrome c. Cytochrome c <=> Apocytochrome c + Heme (R02480, EC 4.4.1.17). Catalysed by cytochrome c heme-lyase: FOMMEDRAFT_73292, FOMMEDRAFT_79763.
- Heme => Heme O. Heme + H2O + trans,trans-Farnesyl diphosphate <=> Heme O + Diphosphate (R07411, EC 2.5.1.141). Catalysed by heme o synthase: FOMMEDRAFT_151758.
- Heme O => Heme A. Heme O + H2O + 2 Acceptor <=> Heme A + 2 Reduced acceptor (R07412, EC 1.17.99.9). Catalysed by heme a synthase: FOMMEDRAFT_110958.
- Heme => Biliverdin + Fe2+. Heme + 6 Reduced ferredoxin + 3 Oxygen + 6 H+ <=> Biliverdin + Fe2+ + CO + 6 Oxidized ferredoxin + 3 H2O (R11579, EC 1.14.15.20). Catalysed by heme oxygenase (biliverdin-producing, ferredoxin): FOMMEDRAFT_143010.
